Organism: Chryseobacterium lacus. Proteins placed by automatic annotation (unreviewed entries).

Other members. Genes: efp (DQ356_06605, A0A368MY19)

Pathway: polypeptide chain elongation (protein biosynthesis) in Chryseobacterium lacus.
